superpathway of N-acetylglucosamine, N-acetylmannosamine and N-acetylneuraminate degradation

Organism: Streptococcus pneumoniae Taiwan19F-14
Source: SPNE487213Cyc 17.0 (computationally predicted pathway/genome database)

Identifier: GLCMANNANAUT-PWY
Synonyms: N-acetylglucosamine, N-acetylmannosamine and N-acetylneuraminic acid dissimilation
Pathway class: Amines and Polyamines Degradation
Sub-pathways: N-acetylneuraminate and N-acetylmannosamine degradation; N-acetylglucosamine degradation I
Evidence: computational

Reactions in order:
[N-acetylneuraminate and N-acetylmannosamine degradation]
1. N-acetylneuraminate => N-acetyl-D-mannosamine + pyruvate (EC 4.1.3.3; ACNEULY-RXN)
   enzyme: N-acetylneuraminate lyase, encoded by SPT_1615; located in cytoplasm
2. N-acetyl-D-mannosamine + ATP => H+ + N-acetyl-D-mannosamine-6-phosphate + ADP (EC 2.7.1.60; NANK-RXN)
   enzyme: N-acetylmannosamine kinase, encoded by SPT_1614; located in cytoplasm; evidence: computational, PMID 15189570
3. N-acetyl-D-mannosamine-6-phosphate <=> N-acetyl-D-glucosamine-6-phosphate (EC 5.1.3.9; NANE-RXN)
   enzyme: N-acetylmannosamine-6-phosphate 2-epimerase, encoded by SPT_1623; located in cytoplasm
[N-acetylglucosamine degradation I]
4. H2O + N-acetyl-D-glucosamine-6-phosphate => D-glucosamine 6-phosphate + acetate (EC 3.5.1.25; NAG6PDEACET-RXN)
   enzyme: N-acetylglucosamine-6-phosphate deacetylase, encoded by nagA (SPT_2051); located in cytoplasm
5. D-glucosamine 6-phosphate + H2O => H+ + ammonia + D-fructose 6-phosphate (EC 3.5.99.6; GLUCOSAMINE-6-P-DEAMIN-RXN)
   enzyme: glucosamine-6-phosphate deaminase, encoded by SPT_0859; located in cytoplasm

Genes (5): SPT_1615, SPT_1614, SPT_1623, nagA, SPT_0859
